EMBL GEMs Microbacterium testaceum StLB037: genome-scale metabolic model of Microbacterium testaceum StLB037
Built automatically with CarveMe from the RefSeq genome (Machado et al. 2018, PMID 30192979).

The model has 1491 reactions, 1063 metabolites and 775 genes. Metabolites by compartment: cytosol 767, extracellular space 150, periplasm 146.
The model file names no subsystems; reactions are grouped by the subsystem or pathway that their identifiers have in BiGG, VMH, KEGG or MetaCyc, so a group may be only a fragment of its pathway.

Subsystems (reactions, genes):
- Exchange and demand reactions: 150, 0
- Transport, Inner Membrane: 120, 66
- Cell Envelope Biosynthesis: 109, 38
- Cofactor and Prosthetic Group Biosynthesis: 102, 89
- Glycerophospholipid metabolism: 97, 12
- Alternate Carbon Metabolism: 95, 88
- Transport: 85, 95
- Nucleotide Salvage Pathway: 81, 54
- Membrane Lipid Metabolism: 51, 15
- Transport, Outer Membrane Porin: 46, 3
- Transport, extracellular: 34, 22
- Arginine and proline metabolism: 31, 31
- Inorganic Ion Transport and Metabolism: 24, 15
- Glycolysis / Gluconeogenesis: 23, 34
- Purine and Pyrimidine Biosynthesis: 20, 23
- Valine, leucine, and isoleucine metabolism: 19, 14
- Methionine Metabolism: 19, 14
- Tyrosine, Tryptophan, and Phenylalanine Metabolism: 18, 22
- Reactions with no subsystem: 18, 9
- Histidine metabolism: 16, 18
- Citric Acid Cycle: 14, 19
- Carbohydrates and related molecules: 13, 4
- Threonine and Lysine Metabolism: 13, 18
- Oxidative Phosphorylation: 13, 17
- Folate Metabolism: 12, 9
- Cysteine Metabolism: 10, 8
- Glycine and Serine Metabolism: 10, 12
- Pentose phosphate pathway: 10, 14
- Aromatic Compounds Degradation, B Ketoadipate pathway: 9, 12
- Pyruvate metabolism: 9, 9
- 4 hydroxyphenylacetate catabolism: 8, 7
- PHAs Metabolism: 8, 1
- Amino acids and related molecules: 8, 6
- Transport, Outer Membrane: 7, 2
- Nitrogen metabolism: 7, 6
- Lysine metabolism: 6, 7
- Anaplerotic Reactions: 6, 6
- Lipids: 5, 4
- Alanine and Aspartate Metabolism: 5, 10
- Polyprenyl Metabolism: 5, 2
- Butanoate metabolism: 4, 3
- Amino Acid Metabolism: 4, 6
- Valine, leucine and isoleucine degradation: 4, 2
- Fatty Acid Metabolism: 4, 1
- Fructose and mannose metabolism: 4, 3
- Central Metabolism: 4, 6
- Galactose metabolism: 4, 2
- Xylan Metabolism: 4, 2
- Glutamate metabolism: 4, 5
- Glyoxylate Metabolism: 4, 3
- Aromatic Acid Breakdown: 3, 6
- Fatty Acid Degradation: 3, 5
- Vitamins and Cofactor Biosynthesis: 3, 3
- Nucleotide Metabolism: 3, 3
- TCA cycle: 3, 5
- Redox Metabolism: 3, 4
- Starch and sucrose metabolism: 3, 4
- Fatty acid activation: 3, 3
- Phosphate and sulfur: 3, 1
- Glycine, serine, alanine, and threonine metabolism: 3, 2
- Mannan Metabolism: 3, 1
- Glycolysis: 2, 2
- Propanoate metabolism: 2, 3
- Glycerolipid metabolism: 2, 4
- Sulfur metabolism: 2, 2
- Methylglyoxal Metabolism: 2, 3
- Glycine, serine and threonine metabolism: 2, 2
- Aromatic Compound degradation: 2, 1
- Aromatic Compounds Degradation, Toluene Pathway: 2, 2
- Folate biosynthesis: 2, 1
- Riboflavin metabolism: 2, 3
- Membrane bioenergetics: 2, 2
- Glucan Metabolism: 2, 2
- Glyoxylate and dicarboxylate metabolism: 2, 4
- Tyrosine metabolism: 2, 2
- Channel-type facilitator: 2, 5
- Sugar Metabolism: 2, 2
- NAD Metabolism: 2, 1
- Biomass and maintenance functions: 2, 3
- Gluconeogenesis: 2, 4
- Respiration: 2, 2
- Benzoate degradation: 1, 2
- Urea cycle and metabolism of amino groups: 1, 1
- Aminosugars metabolism: 1, 1
- Carbohydrate Metabolism: 1, 1
- Pyruvate Met: 1, 1
- IMP Biosynthesis: 1, 2
- Ubiquinone Biosynthesis: 1, 1
- Starch metabolism: 1, 1
- beta-Alanine metabolism: 1, 0
- Urea cycle/amino group metabolism: 1, 1
- Alternate Carbon and Nitrogen source, Amines and Polyamines Metabolism: 1, 1
- Other Amino Acid Metabolism: 1, 1
- Nucleotides: 1, 0
- Pyrimidine metabolism: 1, 1
- UTP/CTP de novo Synthesis: 1, 1
- Phenylacetyl-CoA pathway: 1, 3
- Methane metabolism: 1, 2
- One carbon pool by folate: 1, 2
- Glycogen Metabolism: 1, 1
- Glutathione metabolism: 1, 1
- Respiratory chain: 1, 0
- Laminarine Metabolism: 1, 2
- Inositol phosphate metabolism: 1, 0
- 1 2 Propanediol Catabolism: 1, 1
- Inositol Metabolism: 1, 1
- Nicotinate and nicotinamide metabolism: 1, 1
- Purine metabolism: 1, 1
- Other: 1, 0
- Photorespiration/Glyoxylate Degredation: 1, 0
- Phenylalanine metabolism: 1, 5
- CoA Biosynthesis: 1, 1
- Vitamin B6 metabolism: 1, 1
- Alternate Carbon source: 1, 0
- Secondary transporters: 1, 0
- Cofactor Metabolism: 1, 1
- Oxidoreduction of electron transfer metabolites: 1, 1
- Lipopolysaccharide biosynthesis: 1, 1
- Cofactor and Prosthetic Group Metabolism: 1, 4
- Thiamine metabolism: 1, 0
- Tryptophan metabolism: 1, 4
- Aminosugar metabolism: 1, 1
- Nucleotides and nucleic acids: 1, 4

Biomass reaction Biomass reaction: 0.000215957 10-Formyltetrahydrofolate + 0.497466 L-Alanine + 0.000215957 S-Adenosyl-L-methionine + 0.286451 L-Arginine + 0.233442 L-Asparagine + 0.233442 L-Aspartate + 52.4155 ATP + 0.00504062 Calcium + 0.00504062 Chloride + 0.000557809 Coenzyme A + 9.68419e-05 Co2+ + 0.129292 CTP + 0.000686609 Cu2+ + 0.0886878 L-Cysteine + 0.0253397 DATP + 0.0261638 DCTP + 0.0261638 DGTP + 0.0253397 DTTP + 0.000215957 Flavin adenine dinucleotide oxidized + 0.00650293 Fe2+ + 0.00756142 Fe3+ + 0.254849 L-Glutamine + 0.254849 L-Glutamate + 0.59329 Glycine + 0.208303 GTP + 47.0666 H2O + 0.0917461 L-Histidine + 0.281354 L-Isoleucine + 0.189029 Potassium + 0.436303 L-Leucine + 0.332324 L-Lysine + 0.148832 L-Methionine + 0.00840103 Magnesium + 0.000215957 5,10-Methylenetetrahydrofolate + 0.000669178 Mn2+ + 9.68419e-05 Menaquinol 8 + 0.00177318 Nicotinamide adenine dinucleotide + 0.000432883 Nicotinamide adenine dinucleotide phosphate + 0.179414 L-Phenylalanine + 0.214074 L-Proline + 0.000215957 Pyridoxal 5'-phosphate + 0.000215957 Riboflavin + 0.208977 L-Serine + 0.004201 Sulfate + 0.000215957 5,6,7,8-Tetrahydrofolate + 0.000215957 Thiamine diphosphate + 0.245675 L-Threonine + 0.0550478 L-Tryptophan + 0.133541 L-Tyrosine + 0.0968419 Undecaprenyl-diphospho-N-acetylmuramoyl-(N-acetylglucosamine)-L-ala-D-glu-meso-2,6-diaminopimeloyl-D-ala-D-ala + 0.139553 UTP + 0.409798 L-Valine + 0.000330231 Zinc => 52.2462 ADP + 52.2462 H+ + 52.242 Phosphate + 0.749462 Diphosphate